Organism: Lotus japonicus
Source: MapMan bin assignment (PLAZA 5.0)

Genes assigned to this bin (1):
- Lj3g0026199

MapMan bin: Coenzyme metabolism > tetrapyrrol biosynthesis > 5-aminolevulinic acid formation > glutamyl-tRNA reductase regulation > regulatory factor (FLU)
Identifier: 7.12.1.3.1
Parent bin: Coenzyme metabolism > tetrapyrrol biosynthesis > 5-aminolevulinic acid formation > glutamyl-tRNA reductase regulation
